A KEGG organism pathway
Organism: Pseudomonas hormoni (Prokaryotes > Bacteria > other Gammaproteobacteria > Pseudomonas)
Projected from a reference pathway through KEGG orthologs, so not all of it need apply to this organism.
Only part of this genome's gene assignments is listed here.

Reaction sequence 1 (genes listed for only part of it):
(1) Malonyl-[acyl-carrier protein] => Malonyl-[acp] methyl ester. S-Adenosyl-L-methionine + Malonyl-[acyl-carrier protein] <=> S-Adenosyl-L-homocysteine + Malonyl-[acp] methyl ester (R09543, EC 2.1.1.197). Catalysed by malonyl-CoA O-methyltransferase: bioC (KJF94_24050).
(2) Malonyl-[acp] methyl ester => 3-Ketoglutaryl-[acp] methyl ester. Reaction R10115.
(3) 3-Ketoglutaryl-[acp] methyl ester => 3-Hydroxyglutaryl-[acp] methyl ester. 3-Ketoglutaryl-[acp] methyl ester + NADPH + H+ <=> 3-Hydroxyglutaryl-[acp] methyl ester + NADP+ (R10116, EC 1.1.1.100). Catalysed by 3-oxoacyl-[acyl-carrier protein] reductase: KJF94_14430, fabG (KJF94_28700).
(4) 3-Hydroxyglutaryl-[acp] methyl ester => Enoylglutaryl-[acp] methyl ester. 3-Hydroxyglutaryl-[acp] methyl ester <=> Enoylglutaryl-[acp] methyl ester + H2O (R10117, EC 4.2.1.59). Catalysed by 3-hydroxyacyl-[acyl-carrier-protein] dehydratase: fabZ (KJF94_02615).
(5) Enoylglutaryl-[acp] methyl ester => Glutaryl-[acp] methyl ester. Reaction R10118.
(6) Glutaryl-[acp] methyl ester => 3-Ketopimeloyl-[acp] methyl ester. Reaction R10119.
(7) 3-Ketopimeloyl-[acp] methyl ester => 3-Hydroxypimeloyl-[acp] methyl ester. 3-Ketopimeloyl-[acp] methyl ester + NADPH + H+ <=> 3-Hydroxypimeloyl-[acp] methyl ester + NADP+ (R10120, EC 1.1.1.100). Catalysed by 3-oxoacyl-[acyl-carrier protein] reductase: KJF94_14430, fabG.
(8) 3-Hydroxypimeloyl-[acp] methyl ester => Enoylpimeloyl-[acp] methyl ester. 3-Hydroxypimeloyl-[acp] methyl ester <=> Enoylpimeloyl-[acp] methyl ester + H2O (R10121, EC 4.2.1.59). Catalysed by 3-hydroxyacyl-[acyl-carrier-protein] dehydratase: fabZ.
(9) Enoylpimeloyl-[acp] methyl ester => Pimeloyl-[acyl-carrier protein] methyl ester. Reaction R10122.
(10) Pimeloyl-[acyl-carrier protein] methyl ester => Pimeloyl-[acyl-carrier protein]. Pimeloyl-[acyl-carrier protein] methyl ester + H2O <=> Pimeloyl-[acyl-carrier protein] + Methanol (R09725, EC 3.1.1.85). Catalysed by pimeloyl-[acyl-carrier protein] methyl ester esterase: KJF94_24055.

Reaction sequence 2 (genes listed for only part of it):
(1) Pimeloyl-[acyl-carrier protein] => 8-Amino-7-oxononanoate. Pimeloyl-[acyl-carrier protein] + L-Alanine <=> 8-Amino-7-oxononanoate + Acyl-carrier protein + CO2 (R10124, EC 2.3.1.47). Catalysed by 8-amino-7-oxononanoate synthase: KJF94_11290, bioF (KJF94_24060).
(2) New starting compound: Pimeloyl-CoA => 8-Amino-7-oxononanoate. Pimeloyl-CoA + L-Alanine <=> 8-Amino-7-oxononanoate + CoA + CO2 (R03210, EC 2.3.1.47). Catalysed by 8-amino-7-oxononanoate synthase: KJF94_11290, bioF.
(3) 8-Amino-7-oxononanoate => 7,8-Diaminononanoate. Reaction R03231.
(4) 7,8-Diaminononanoate => Dethiobiotin. ATP + 7,8-Diaminononanoate + CO2 <=> ADP + Orthophosphate + Dethiobiotin (R03182, EC 6.3.3.3). Catalysed by dethiobiotin synthetase: bioD (KJF94_24045).
(5) Dethiobiotin => Biotin. Dethiobiotin + Sulfur donor + 2 S-Adenosyl-L-methionine + 2 e- + 2 H+ <=> Biotin + 2 L-Methionine + 2 5'-Deoxyadenosine (R01078, EC 2.8.1.6). Catalysed by biotin synthase: bioB (KJF94_24065).

Further reactions:
  8-Amino-7-(carboxyamino)nonanoate => Dethiobiotin. 8-Amino-7-(carboxyamino)nonanoate + ATP <=> Dethiobiotin + ADP + Orthophosphate (R12934, EC 6.3.3.3). Catalysed by dethiobiotin synthetase: bioD.
  Biotin => Biotinyl-5'-AMP. ATP + Biotin <=> Diphosphate + Biotinyl-5'-AMP (R01074, EC 6.3.4.15). Catalysed by BirA family transcriptional regulator, biotin operon repressor / biotin---[acetyl-CoA-carboxylase] ligase: birA (KJF94_23655).
  Biotinyl-5'-AMP => Holo-[carboxylase]. Biotinyl-5'-AMP + Apo-[carboxylase] <=> AMP + Holo-[carboxylase] (R05145, EC 6.3.4.15). Catalysed by BirA family transcriptional regulator, biotin operon repressor / biotin---[acetyl-CoA-carboxylase] ligase: birA.

This pathway is Biotin metabolism - Pseudomonas hormoni.
KEGG pathway phom00780
Class: Metabolism > Metabolism of cofactors and vitamins

Modules complete in this genome:
  Biotin biosynthesis, pimeloyl-ACP/CoA => biotin (M00123)
  Pimeloyl-ACP biosynthesis, BioC-BioH pathway, malonyl-ACP => pimeloyl-ACP (M00572)
